Lipoprotein biosynthesis (N-acyl transfer) in Flavihumibacter solisilvae

Class: Protein modification. Proteins placed by automatic annotation (unreviewed entries).

Member: apolipoprotein N-acyltransferase (EC 2.3.1.269). Genes: lnt (OI18_18425, A0A0C1IGC1)
  N-terminal S-1,2-diacyl-sn-glyceryl-L-cysteinyl-[lipoprotein] + a glycerophospholipid = N-acyl-S-1,2-diacyl-sn-glyceryl-L-cysteinyl-[lipoprotein] + a 2-acyl-sn-glycero-3-phospholipid + H(+) [RHEA:48228]
